Organism: Triticum timopheevii subsp. timopheevii

Inferred computationally, by protein orthology, from the curated rice pathway; names of forms and residue numbers follow that pathway's proteins.

Steps in order:

Step 1: S-methyl-L-methionine+L-homocysteine->L-methionine
Inputs: LHCYS + SMM
Outputs: L-Met
Compartment: cytosol
Enzyme or catalyst: homocysteine S-methyltransferase, S-adenosylmethionine-homocysteine S-methyltransferase activity (EC 2.1.1.10)
Where:
  LHCYS = L-homocysteine
  SMM = S-methyl-L-methionine zwitterion
  L-Met = L-methionine zwitterion
  homocysteine S-methyltransferase = any of Homologues of homocysteine S-methyltransferase protein (LOC_OS03G12110.1), Homologues of homocysteine S-methyltransferase protein (LOC_OS12G41390.1)
  Homologues of homocysteine S-methyltransferase protein (LOC_OS03G12110.1) = any of Tritim_EIv0.3_0744600, Tritim_EIv0.3_0880010
  Homologues of homocysteine S-methyltransferase protein (LOC_OS12G41390.1) = any of Tritim_EIv0.3_0926300, Tritim_EIv0.3_1050310
Follows, from another pathway: cystathionine beta-lyase
Leads to: step 2

Step 2: Methionine S-methyltransferase
Inputs: L-Met + AdoMet
Outputs: AdoHcy + SMM
Compartment: cytosol
Enzyme or catalyst: Homologues of methionine S-methyltransferase (LOC_OS05G01470.1), methionine S-methyltransferase activity (EC 2.1.1.12)
Where:
  AdoMet = S-adenosyl-L-methionine zwitterion
  AdoHcy = S-adenosyl-L-homocysteine zwitterion
  Homologues of methionine S-methyltransferase (LOC_OS05G01470.1) = any of Tritim_EIv0.3_1167070, Tritim_EIv0.3_0699460, Tritim_EIv0.3_0004480, Tritim_EIv0.3_0699500, Tritim_EIv0.3_0796200, Tritim_EIv0.3_1167060, Tritim_EIv0.3_0838430, Tritim_EIv0.3_1007690, Tritim_EIv0.3_1377980, Tritim_EIv0.3_0663310, Tritim_EIv0.3_1134160, Tritim_EIv0.3_0004490
Leads to: step 1

Members (16): Tritim_EIv0.3_0004480, Tritim_EIv0.3_0004490, Tritim_EIv0.3_0663310, Tritim_EIv0.3_0699460, Tritim_EIv0.3_0699500, Tritim_EIv0.3_0744600, Tritim_EIv0.3_0796200, Tritim_EIv0.3_0838430, Tritim_EIv0.3_0880010, Tritim_EIv0.3_0926300, Tritim_EIv0.3_1007690, Tritim_EIv0.3_1050310, Tritim_EIv0.3_1134160, Tritim_EIv0.3_1167060, Tritim_EIv0.3_1167070, Tritim_EIv0.3_1377980

These steps make up the pathway: S-methylmethionine cycle
Plant Reactome R-TTI-1119349; GO: S-methylmethionine cycle (GO:0033528)

Parent pathway: Amino acid metabolism